FMN biosynthesis in Paraburkholderia fynbosensis

Class: Cofactor biosynthesis. Proteins placed by automatic annotation (unreviewed entries).

Sub-pathway: FMN from riboflavin (ATP route)
Step 1 of 1: riboflavin kinase (EC 2.7.1.26); FAD synthase (EC 2.7.7.2). Genes: ribF (LMG27177_00942, A0A6J5FL18)
  riboflavin + ATP = FMN + ADP + H(+) [RHEA:14357]
  FMN + ATP + H(+) = FAD + diphosphate [RHEA:17237]
